Protein lipoylation via endogenous pathway in Bipolaris maydis ATCC 48331

Class: Protein modification. Proteins placed by automatic annotation (unreviewed entries).

Sub-pathway: protein N(6)-(lipoyl)lysine from octanoyl-[acyl-carrier-protein]
Step 1 of 2: lipoyl(octanoyl) transferase (EC 2.3.1.181). Genes: COCC4DRAFT_158526 (N4XE15)
  octanoyl-[ACP] + L-lysyl-[protein] = N(6)-octanoyl-L-lysyl-[protein] + holo-[ACP] + H(+) [RHEA:17665]
Step 2 of 2: lipoyl synthase (EC 2.8.1.8). Genes: COCC4DRAFT_184969 (N4X9K5)
  [[Fe-S] cluster scaffold protein carrying a second [4Fe-4S](2+) cluster] + N(6)-octanoyl-L-lysyl-[protein] + 2 oxidized [2Fe-2S]-[ferredoxin] + 2 S-adenosyl-L-methionine + 4 H(+) = [[Fe-S] cluster scaffold protein] + N(6)-[(R)-dihydrolipoyl]-L-lysyl-[protein] + 4 Fe(3+) + 2 hydrogen sulfide + 2 5'-deoxyadenosine + 2 L-methionine + 2 reduced [2Fe-2S]-[ferredoxin] [RHEA:16585]
